MapMan bin: Cellular respiration > oxidative phosphorylation > NADH dehydrogenase complex > non-core modules > alpha subcomplex > component NDUFA13
Species: Actinidia chinensis
Database: MapMan bin assignment (PLAZA 5.0)
Identifier: 2.4.1.4.1.10
Parent bin: Cellular respiration > oxidative phosphorylation > NADH dehydrogenase complex > non-core modules > alpha subcomplex

Genes assigned to this bin (2):
- Actinidia25089
- Actinidia35938
